# Bacterial chemotaxis - Paenibacillus roseipurpureus
KEGG pathway proo02030
Organism: Paenibacillus roseipurpureus (Prokaryotes > Bacteria > Bacilli > Paenibacillus)
Genes are placed on KEGG's reference pathway by orthology. The organism may not use every step.
Class: Cellular Processes > Cell motility

Interactions and regulation (reference wiring, genes placed by orthology)
  MJB10_11415 [cheA]/MJB10_16280 [cheA] activates MJB10_11365 [cheY]/MJB10_16295 [cheY]/MJB10_16350 [cheY] and MJB10_11410 [cheB] by phosphorylation.
  MJB10_11410 [cheB] activates and inhibits MJB10_00670 [mcp] group (MJB10_00670 [mcp], MJB10_01525 [mcp], MJB10_01530 [mcp], MJB10_01630 [mcp], MJB10_01735 [mcp], MJB10_04015 [mcp], MJB10_05625 [mcp], MJB10_07355 [mcp], MJB10_07410 [mcp], MJB10_08830 [mcp], MJB10_16290 [mcp], MJB10_19560 [mcp], MJB10_20350 [mcp], MJB10_22620 [mcp], MJB10_24360 [mcp], MJB10_26200 [mcp], MJB10_26295 [mcp]) by demethylation.
  MJB10_00670 [mcp] group activates the complex of MJB10_11420 [cheW]/MJB10_16285 [cheW] + MJB10_11415 [cheA]/MJB10_16280 [cheA].
  MJB10_11365 [cheY]/MJB10_16295 [cheY]/MJB10_16350 [cheY] acts indirectly on the complex of fliY + fliM + fliG.
  MJB10_11365 [cheY]/MJB10_16295 [cheY]/MJB10_16350 [cheY] dissociates from MJB10_11425 [cheC].
  MJB10_11425 [cheC] binds MJB10_11430 [cheD].
  MJB10_11430 [cheD] activates MJB10_00670 [mcp] group.
  The complex of fliY + fliM + fliG acts indirectly on the complex of motA/MJB10_00720 [motA] + motB/MJB10_00715 [motB].
  MJB10_15025 [cheR] activates and inhibits MJB10_00670 [mcp] group by methylation.
  MJB10_06250 [cheX] inhibits MJB10_11365 [cheY]/MJB10_16295 [cheY]/MJB10_16350 [cheY] by dephosphorylation.
  fliY inhibits MJB10_11365 [cheY]/MJB10_16295 [cheY]/MJB10_16350 [cheY] by dephosphorylation.
  D-Ribose activates MJB10_14440 [rbsB].

Genes
  MJB10_00670: methyl-accepting chemotaxis protein [K03406]
  MJB10_01525: methyl-accepting chemotaxis protein [K03406]
  MJB10_01530: methyl-accepting chemotaxis protein [K03406]
  MJB10_01630: methyl-accepting chemotaxis protein [K03406]
  MJB10_01735: methyl-accepting chemotaxis protein [K03406]
  MJB10_04015: methyl-accepting chemotaxis protein [K03406]
  MJB10_05625: HAMP domain-containing methyl-accepting chemotaxis protein [K03406]
  MJB10_07355: methyl-accepting chemotaxis protein [K03406]
  MJB10_07410: methyl-accepting chemotaxis protein [K03406]
  MJB10_08830: methyl-accepting chemotaxis protein [K03406]
  MJB10_16290: HAMP domain-containing methyl-accepting chemotaxis protein [K03406]
  MJB10_19560: methyl-accepting chemotaxis protein [K03406]
  MJB10_20350: HAMP domain-containing methyl-accepting chemotaxis protein [K03406]
  MJB10_22620: methyl-accepting chemotaxis protein [K03406]
  MJB10_24360: methyl-accepting chemotaxis protein [K03406]
  MJB10_26200: methyl-accepting chemotaxis protein [K03406]
  MJB10_26295: methyl-accepting chemotaxis protein [K03406]
  MJB10_14440: substrate-binding domain-containing protein [K10439]
  MJB10_11415: chemotaxis protein CheA [K03407; EC 2.7.13.3]
  MJB10_16280: chemotaxis protein CheW [K03407; EC 2.7.13.3]
  MJB10_11420: chemotaxis protein CheW [K03408]
  MJB10_16285: chemotaxis protein CheW [K03408]
  MJB10_11365: response regulator [K03413]
  MJB10_16295: response regulator [K03413]
  MJB10_16350: response regulator [K03413]
  MJB10_11425: chemotaxis protein CheC [K03410]
  MJB10_06250: chemotaxis protein CheX [K03409]
  MJB10_11410: chemotaxis response regulator protein-glutamate methylesterase [K03412; EC 3.1.1.61, 3.5.1.44]
  MJB10_11430: chemotaxis protein CheD [K03411; EC 3.5.1.44]
  MJB10_15025: protein-glutamate O-methyltransferase CheR [K00575; EC 2.1.1.80]
  fliG (MJB10_11300): (GenBank) flagellar motor switch protein FliG [K02410]
  fliM (MJB10_11355): (GenBank) flagellar motor switch protein FliM [K02416]
  fliY (MJB10_11360): (GenBank) flagellar motor switch phosphatase FliY [K02417]
  MJB10_00720: flagellar motor protein [K02556]
  motA (MJB10_19570): (GenBank) flagellar motor stator protein MotA [K02556]
  MJB10_00715: flagellar motor protein MotB [K02557]
  motB (MJB10_19565): (GenBank) flagellar motor protein MotB [K02557]
  MJB10_14630
  MJB10_20995
